A KEGG organism pathway
Organism: Macaca nemestrina (pig-tailed macaque) (Eukaryotes > Animals > Mammals > Primates)
Projected from a reference pathway through KEGG orthologs, so not all of it need apply to this organism.

## Reaction sequence 1
1. [Protein]-L-serine + UDP-N-acetyl-D-galactosamine => Tn antigen. UDP-N-acetyl-D-galactosamine + [Protein]-L-serine <=> UDP + Tn antigen (R05907, EC 2.4.1.41). Catalysed by polypeptide N-acetylgalactosaminyltransferase: GALNT17 (105466339), GALNT7 (105466671), GALNTL6 (105466678), GALNT16 (105472895), GALNT6 (105474345), GALNTL5 (105474926), GALNT11 (105474931), GALNT12 (105477207), GALNT14 (105479700), GALNT10 (105482624), GALNT3 (105483308), POC1B (105483756), GALNT8 (105484161), GALNT18 (105488798), GALNT15 (105490415), GALNT9 (105490556), GALNT5 (105493216), GALNT13 (105493237), GALNT1 (105498865), GALNT2 (105499152).
2. Tn antigen => Thomsen-Friedenreich antigen. UDP-D-galactose + Tn antigen <=> UDP + Thomsen-Friedenreich antigen (R05908, EC 2.4.1.122). Catalysed by glycoprotein-N-acetylgalactosamine 3-beta-galactosyltransferase: C1GALT1 (105475564); C1GALT1-specific chaperone 1: C1GALT1C1L (105464934), C1GALT1C1 (105468418).
3. Thomsen-Friedenreich antigen => (Gal)1 (GalNAc)1 (GlcNAc)1 (Ser/Thr)1. UDP-N-acetyl-D-glucosamine + Thomsen-Friedenreich antigen <=> UDP + G00025 (R05912, EC 2.4.1.102). Catalysed by beta-1,3-galactosyl-O-glycosyl-glycoprotein beta-1,6-N-acetylglucosaminyltransferase: GCNT1 (105498703); N-acetylglucosaminyltransferase 3, mucin type: GCNT3 (105489403); beta-1,6-N-acetylglucosaminyltransferase 4: GCNT4 (105475137).
4. From the product of step 1: Tn antigen => (GalNAc)1 (GlcNAc)1 (Ser/Thr)1. UDP-N-acetyl-D-glucosamine + Tn antigen <=> UDP + G00028 (R05909, EC 2.4.1.147). Catalysed by acetylgalactosaminyl-O-glycosyl-glycoprotein beta-1,3-N-acetylglucosaminyltransferase: B3GNT6 (105468791).
5. (GalNAc)1 (GlcNAc)1 (Ser/Thr)1 => (GalNAc)1 (GlcNAc)2 (Ser/Thr)1. UDP-N-acetyl-D-glucosamine + G00028 <=> UDP + G00029 (R05915, EC 2.4.1.148). Catalysed by N-acetylglucosaminyltransferase 3, mucin type: GCNT3.
6. From the product of step 1: Tn antigen => (GalNAc)1 (GlcNAc)1 (Ser/Thr)1. UDP-N-acetyl-D-glucosamine + Tn antigen <=> UDP + G00031 (R05910, EC 2.4.1.102). Catalysed by beta-1,3-galactosyl-O-glycosyl-glycoprotein beta-1,6-N-acetylglucosaminyltransferase: GCNT1.

## Further reactions
  Tn antigen => Sialyl-Tn antigen. CMP-N-acetylneuraminate + Tn antigen <=> CMP + Sialyl-Tn antigen (R05911, EC 2.4.3.3). Catalysed by alpha-N-acetylgalactosaminide alpha-2,6-sialyltransferase (sialyltransferase 7A): ST6GALNAC1 (105469211).
  Thomsen-Friedenreich antigen => Sialyl T antigen. CMP-N-acetylneuraminate + Thomsen-Friedenreich antigen <=> CMP + Sialyl T antigen (R05913, EC 2.4.3.4). Catalysed by beta-galactoside alpha-2,3-sialyltransferase (sialyltransferase 4A): ST3GAL1 (105492840); beta-galactoside alpha-2,3-sialyltransferase (sialyltransferase 4B): ST3GAL2 (105491291).
  Sialyl T antigen => (Gal)1 (GalNAc)1 (Neu5Ac)2 (Ser/Thr)1. CMP-N-acetylneuraminate + Sialyl T antigen <=> CMP + G00027 (R05914, EC 2.4.3.3, 2.4.3.7). Catalysed by N-acetylgalactosaminide alpha-2,6-sialyltransferase (sialyltransferase 7C): ST6GALNAC3 (105482673); N-acetylgalactosaminide alpha-2,6-sialyltransferase (sialyltransferase 7D): ST6GALNAC4 (105463963); alpha-N-acetylgalactosaminide alpha-2,6-sialyltransferase (sialyltransferase 7A): ST6GALNAC1; alpha-N-acetylgalactosaminide alpha-2,6-sialyltransferase (sialyltransferase 7B): ST6GALNAC2 (105469208).
  Thomsen-Friedenreich antigen => (Gal)1 (GalNAc)1 (Neu5Ac)1 (Ser/Thr)1. CMP-N-acetylneuraminate + Thomsen-Friedenreich antigen <=> CMP + G10794 (R12704, EC 2.4.3.3). Catalysed by alpha-N-acetylgalactosaminide alpha-2,6-sialyltransferase (sialyltransferase 7A): ST6GALNAC1; alpha-N-acetylgalactosaminide alpha-2,6-sialyltransferase (sialyltransferase 7B): ST6GALNAC2.
  Thomsen-Friedenreich antigen => (Gal)1 (GalNAc)1 (GlcNAc)1 (Ser/Thr)1. UDP-N-acetyl-D-glucosamine + Thomsen-Friedenreich antigen <=> UDP + G13153 (R12705). Catalysed by beta-1,3-N-acetylglucosaminyltransferase 3: B3GNT3 (105489382).
  (GalNAc)1 (GlcNAc)1 (Ser/Thr)1 => (Gal)1 (GalNAc)1 (GlcNAc)1 (Ser/Thr)1. UDP-D-galactose + G00031 <=> UDP + G00032 (R07628, EC 2.4.1.-). Catalysed by beta-1,4-galactosyltransferase 5: B4GALT5 (105470699).

The pathway described above: Mucin type O-glycan biosynthesis - Macaca nemestrina (pig-tailed macaque)
KEGG pathway mni00512
Class: Metabolism > Glycan biosynthesis and metabolism

## Modules complete in this genome
  O-glycan biosynthesis, mucin type core (M00056)
